ecMitoYeast_batch_w_carriers (mitoYeast-GEM): Glycerophospholipid metabolism (part 5 of 9)
Organism: Saccharomyces cerevisiae S288C
1018 reactions and 41 genes.

506. TAG lipase (1-18:1, 2-18:1, 3-16:1), lipid particle (No4)
   2.2584e-05 holo_prot_Q12043 [cytoplasm] + pmet_r_3293 [lipid particle] => H+ [lipid particle] + palmitoleate [lipid particle] + diglyceride (1-18:1, 2-18:1) [lipid particle]
   Genes: TGL5 [YOR081C]

507. TAG lipase (1-18:1, 2-18:1, 3-18:0), lipid particle (arm)
   triglyceride (1-18:1, 2-18:1, 3-18:0) + H2O => pmet_r_3294  (lipid particle)
   Genes: LDH1 [YBR204C] or TGL4 [YKR089C] or TGL3 [YMR313C] or TGL5 [YOR081C]

508. TAG lipase (1-18:1, 2-18:1, 3-18:0), lipid particle (No1)
   2.2584e-05 holo_prot_P38139 [cytoplasm] + pmet_r_3294 [lipid particle] => H+ [lipid particle] + stearate [lipid particle] + diglyceride (1-18:1, 2-18:1) [lipid particle]
   Genes: LDH1 [YBR204C]

509. TAG lipase (1-18:1, 2-18:1, 3-18:0), lipid particle (No2)
   2.2584e-05 holo_prot_P36165 [cytoplasm] + pmet_r_3294 [lipid particle] => H+ [lipid particle] + stearate [lipid particle] + diglyceride (1-18:1, 2-18:1) [lipid particle]
   Genes: TGL4 [YKR089C]

510. TAG lipase (1-18:1, 2-18:1, 3-18:0), lipid particle (No3)
   2.2584e-05 holo_prot_P40308 [cytoplasm] + pmet_r_3294 [lipid particle] => H+ [lipid particle] + stearate [lipid particle] + diglyceride (1-18:1, 2-18:1) [lipid particle]
   Genes: TGL3 [YMR313C]

511. TAG lipase (1-18:1, 2-18:1, 3-18:0), lipid particle (No4)
   2.2584e-05 holo_prot_Q12043 [cytoplasm] + pmet_r_3294 [lipid particle] => H+ [lipid particle] + stearate [lipid particle] + diglyceride (1-18:1, 2-18:1) [lipid particle]
   Genes: TGL5 [YOR081C]

512. TAG lipase (1-18:1, 2-18:1, 3-18:1), lipid particle (arm)
   triglyceride (1-18:1, 2-18:1, 3-18:1) + H2O => pmet_r_3295  (lipid particle)
   Genes: LDH1 [YBR204C] or TGL4 [YKR089C] or TGL3 [YMR313C] or TGL5 [YOR081C]

513. TAG lipase (1-18:1, 2-18:1, 3-18:1), lipid particle (No1)
   2.2584e-05 holo_prot_P38139 [cytoplasm] + pmet_r_3295 [lipid particle] => H+ [lipid particle] + oleate [lipid particle] + diglyceride (1-18:1, 2-18:1) [lipid particle]
   Genes: LDH1 [YBR204C]

514. TAG lipase (1-18:1, 2-18:1, 3-18:1), lipid particle (No2)
   2.2584e-05 holo_prot_P36165 [cytoplasm] + pmet_r_3295 [lipid particle] => H+ [lipid particle] + oleate [lipid particle] + diglyceride (1-18:1, 2-18:1) [lipid particle]
   Genes: TGL4 [YKR089C]

515. TAG lipase (1-18:1, 2-18:1, 3-18:1), lipid particle (No3)
   2.2584e-05 holo_prot_P40308 [cytoplasm] + pmet_r_3295 [lipid particle] => H+ [lipid particle] + oleate [lipid particle] + diglyceride (1-18:1, 2-18:1) [lipid particle]
   Genes: TGL3 [YMR313C]

516. TAG lipase (1-18:1, 2-18:1, 3-18:1), lipid particle (No4)
   2.2584e-05 holo_prot_Q12043 [cytoplasm] + pmet_r_3295 [lipid particle] => H+ [lipid particle] + oleate [lipid particle] + diglyceride (1-18:1, 2-18:1) [lipid particle]
   Genes: TGL5 [YOR081C]

517. PC phospholipase A2 (1-16:0, 2-16:1), lipid particle (No1)
   H2O [lipid particle] + phosphatidylcholine (1-16:0, 2-16:1) [lipid particle] + 2.2584e-05 holo_prot_P36165 [cytoplasm] => H+ [lipid particle] + palmitoleate [lipid particle] + 1-acylglycerophosphocholine (16:0) [lipid particle]
   Genes: TGL4 [YKR089C]

518. PC phospholipase A2 (1-16:1, 2-16:1), lipid particle (No1)
   H2O [lipid particle] + phosphatidylcholine (1-16:1, 2-16:1) [lipid particle] + 2.2584e-05 holo_prot_P36165 [cytoplasm] => H+ [lipid particle] + palmitoleate [lipid particle] + 1-acylglycerophosphocholine (16:1) [lipid particle]
   Genes: TGL4 [YKR089C]

519. PC phospholipase A2 (1-18:0, 2-16:1), lipid particle (No1)
   H2O [lipid particle] + phosphatidylcholine (1-18:0, 2-16:1) [lipid particle] + 2.2584e-05 holo_prot_P36165 [cytoplasm] => H+ [lipid particle] + palmitoleate [lipid particle] + 1-acylglycerophosphocholine (18:0) [lipid particle]
   Genes: TGL4 [YKR089C]

520. PC phospholipase A2 (1-18:1, 2-16:1), lipid particle (No1)
   H2O [lipid particle] + phosphatidylcholine (1-18:1, 2-16:1) [lipid particle] + 2.2584e-05 holo_prot_P36165 [cytoplasm] => H+ [lipid particle] + palmitoleate [lipid particle] + 1-acylglycerophosphocholine (18:1) [lipid particle]
   Genes: TGL4 [YKR089C]

521. PC phospholipase A2 (1-16:0, 2-18:1), lipid particle (No1)
   H2O [lipid particle] + phosphatidylcholine (1-16:0, 2-18:1) [lipid particle] + 2.2584e-05 holo_prot_P36165 [cytoplasm] => H+ [lipid particle] + oleate [lipid particle] + 1-acylglycerophosphocholine (16:0) [lipid particle]
   Genes: TGL4 [YKR089C]

522. PC phospholipase A2 (1-16:1, 2-18:1), lipid particle (No1)
   H2O [lipid particle] + phosphatidylcholine (1-16:1, 2-18:1) [lipid particle] + 2.2584e-05 holo_prot_P36165 [cytoplasm] => H+ [lipid particle] + oleate [lipid particle] + 1-acylglycerophosphocholine (16:1) [lipid particle]
   Genes: TGL4 [YKR089C]

523. PC phospholipase A2 (1-18:0, 2-18:1), lipid particle (No1)
   H2O [lipid particle] + phosphatidylcholine (1-18:0, 2-18:1) [lipid particle] + 2.2584e-05 holo_prot_P36165 [cytoplasm] => H+ [lipid particle] + oleate [lipid particle] + 1-acylglycerophosphocholine (18:0) [lipid particle]
   Genes: TGL4 [YKR089C]

524. PC phospholipase A2 (1-18:1, 2-18:1), lipid particle (No1)
   H2O [lipid particle] + phosphatidylcholine (1-18:1, 2-18:1) [lipid particle] + 2.2584e-05 holo_prot_P36165 [cytoplasm] => H+ [lipid particle] + oleate [lipid particle] + 1-acylglycerophosphocholine (18:1) [lipid particle]
   Genes: TGL4 [YKR089C]

525. PE phospholipase A2 (1-16:0, 2-16:1), lipid particle (No1)
   H2O [lipid particle] + phosphatidylethanolamine (1-16:0, 2-16:1) [lipid particle] + 2.2584e-05 holo_prot_P36165 [cytoplasm] => H+ [lipid particle] + palmitoleate [lipid particle] + 1-acylglycerophosphoethanolamine (16:0) [lipid particle]
   Genes: TGL4 [YKR089C]

526. PE phospholipase A2 (1-16:1, 2-16:1), lipid particle (No1)
   H2O [lipid particle] + phosphatidylethanolamine (1-16:1, 2-16:1) [lipid particle] + 2.2584e-05 holo_prot_P36165 [cytoplasm] => H+ [lipid particle] + palmitoleate [lipid particle] + 1-acylglycerophosphoethanolamine (16:1) [lipid particle]
   Genes: TGL4 [YKR089C]

527. PE phospholipase A2 (1-18:0, 2-16:1), lipid particle (No1)
   H2O [lipid particle] + phosphatidylethanolamine (1-18:0, 2-16:1) [lipid particle] + 2.2584e-05 holo_prot_P36165 [cytoplasm] => H+ [lipid particle] + palmitoleate [lipid particle] + 1-acylglycerophosphoethanolamine (18:0) [lipid particle]
   Genes: TGL4 [YKR089C]

528. PE phospholipase A2 (1-18:1, 2-16:1), lipid particle (No1)
   H2O [lipid particle] + phosphatidylethanolamine (1-18:1, 2-16:1) [lipid particle] + 2.2584e-05 holo_prot_P36165 [cytoplasm] => H+ [lipid particle] + palmitoleate [lipid particle] + 1-acylglycerophosphoethanolamine (18:1) [lipid particle]
   Genes: TGL4 [YKR089C]

529. PE phospholipase A2 (1-16:0, 2-18:1), lipid particle (No1)
   H2O [lipid particle] + phosphatidylethanolamine (1-16:0, 2-18:1) [lipid particle] + 2.2584e-05 holo_prot_P36165 [cytoplasm] => H+ [lipid particle] + oleate [lipid particle] + 1-acylglycerophosphoethanolamine (16:0) [lipid particle]
   Genes: TGL4 [YKR089C]

530. PE phospholipase A2 (1-16:1, 2-18:1), lipid particle (No1)
   H2O [lipid particle] + phosphatidylethanolamine (1-16:1, 2-18:1) [lipid particle] + 2.2584e-05 holo_prot_P36165 [cytoplasm] => H+ [lipid particle] + oleate [lipid particle] + 1-acylglycerophosphoethanolamine (16:1) [lipid particle]
   Genes: TGL4 [YKR089C]

531. PE phospholipase A2 (1-18:0, 2-18:1), lipid particle (No1)
   H2O [lipid particle] + phosphatidylethanolamine (1-18:0, 2-18:1) [lipid particle] + 2.2584e-05 holo_prot_P36165 [cytoplasm] => H+ [lipid particle] + oleate [lipid particle] + 1-acylglycerophosphoethanolamine (18:0) [lipid particle]
   Genes: TGL4 [YKR089C]

532. PE phospholipase A2 (1-18:1, 2-18:1), lipid particle (No1)
   H2O [lipid particle] + phosphatidylethanolamine (1-18:1, 2-18:1) [lipid particle] + 2.2584e-05 holo_prot_P36165 [cytoplasm] => H+ [lipid particle] + oleate [lipid particle] + 1-acylglycerophosphoethanolamine (18:1) [lipid particle]
   Genes: TGL4 [YKR089C]

533. CDP-diacylglycerol synthase (1-16:0, 2-16:1), mitochondrial membrane (No1)
   phosphatidate (1-16:0, 2-16:1) [mitochondrial membrane] + CTP [mitochondrial membrane] + H+ [mitochondrial membrane] + 3.1141e-05 holo_prot_P53230 [mitochondrion] => diphosphate [mitochondrial membrane] + CDP-diacylglycerol (1-16:0, 2-16:1) [mitochondrial membrane]
   Genes: TAM41 [YGR046W]

534. phosphatidylglycerolphosphate synthase (1-16:0, 2-16:1), mitochondrial membrane (No1)
   CDP-diacylglycerol (1-16:0, 2-16:1) [mitochondrial membrane] + glycerol 3-phosphate [mitochondrial membrane] + 0.00011871 holo_prot_P25578 [mitochondrion] => H+ [mitochondrial membrane] + CMP [mitochondrial membrane] + 3-(3-sn-phosphatidyl)-sn-glycerol 1-phosphate (1-16:0, 2-16:1) [mitochondrial membrane]
   Genes: PGS1 [YCL004W]

535. PGP phosphatase (1-16:0, 2-16:1), mitochondrial membrane (No1)
   3-(3-sn-phosphatidyl)-sn-glycerol 1-phosphate (1-16:0, 2-16:1) [mitochondrial membrane] + H2O [mitochondrial membrane] + 1.1574e-05 holo_prot_P38812 [mitochondrion] => phosphatidylglycerol (1-16:0, 2-16:1) [mitochondrial membrane] + phosphate [mitochondrial membrane]
   Genes: GEP4 [YHR100C]

536. CL synthase (1-16:0, 2-16:1, 3-16:0, 4-16:1), mitochondrial membrane (No1)
   CDP-diacylglycerol (1-16:0, 2-16:1) + phosphatidylglycerol (1-16:0, 2-16:1) + 0.13537 holo_prot_Q07560 => H+ + CMP + cardiolipin (1-16:0, 2-16:1, 3-16:0, 4-16:1)  (mitochondrial membrane)
   Genes: CRD1 [YDL142C]

537. CL (1-16:0, 2-16:1, 3-16:0, 4-16:1) phospholipase (1-position), mitochondrial membrane (No1)
   H2O [mitochondrial membrane] + cardiolipin (1-16:0, 2-16:1, 3-16:0, 4-16:1) [mitochondrial membrane] + 1.7253e-06 holo_prot_P53264 [mitochondrion] => H+ [mitochondrial membrane] + monolysocardiolipin (2-16:1, 3-16:0, 4-16:1) [mitochondrial membrane] + palmitate [mitochondrial membrane]
   Genes: CLD1 [YGR110W]

538. MLCL (2-16:1, 3-16:0, 4-16:1):PC (1-16:0, 2-16:1) acyltransferase, mitochondrial membrane (No1)
   monolysocardiolipin (2-16:1, 3-16:0, 4-16:1) + phosphatidylcholine (1-16:0, 2-16:1) + 8.2305e-06 holo_prot_Q06510 => cardiolipin (1-16:1, 2-16:1, 3-16:0, 4-16:1) + 1-acylglycerophosphocholine (16:0)  (mitochondrial membrane)
   Genes: TAZ1 [YPR140W]

539. CL (1-16:1, 2-16:1, 3-16:0, 4-16:1) phospholipase (3-position), mitochondrial membrane (No1)
   H2O [mitochondrial membrane] + cardiolipin (1-16:1, 2-16:1, 3-16:0, 4-16:1) [mitochondrial membrane] + 1.7253e-06 holo_prot_P53264 [mitochondrion] => H+ [mitochondrial membrane] + palmitate [mitochondrial membrane] + monolysocardiolipin (1-16:1, 2-16:1, 4-16:1) [mitochondrial membrane]
   Genes: CLD1 [YGR110W]

540. MLCL (1-16:1, 2-16:1, 4-16:1):PC (1-16:0, 2-16:1) acyltransferase, mitochondrial membrane (No1)
   monolysocardiolipin (1-16:1, 2-16:1, 4-16:1) + phosphatidylcholine (1-16:0, 2-16:1) + 8.2305e-06 holo_prot_Q06510 => cardiolipin (1-16:1, 2-16:1, 3-16:1, 4-16:1) + 1-acylglycerophosphocholine (16:0)  (mitochondrial membrane)
   Genes: TAZ1 [YPR140W]

541. MLCL (2-16:1, 3-16:1, 4-16:1):PC (1-16:0, 2-16:1) acyltransferase, mitochondrial membrane (reversible) (No1)
   cardiolipin (1-16:1, 2-16:1, 3-16:1, 4-16:1) + 1-acylglycerophosphocholine (16:0) + 8.2305e-06 holo_prot_Q06510 => monolysocardiolipin (2-16:1, 3-16:1, 4-16:1) + phosphatidylcholine (1-16:0, 2-16:1)  (mitochondrial membrane)
   Genes: TAZ1 [YPR140W]

542. MLCL (2-16:1, 3-16:1, 4-16:1):PC (1-16:0, 2-16:1) acyltransferase, mitochondrial membrane (No1)
   monolysocardiolipin (2-16:1, 3-16:1, 4-16:1) + phosphatidylcholine (1-16:0, 2-16:1) + 8.2305e-06 holo_prot_Q06510 => cardiolipin (1-16:1, 2-16:1, 3-16:1, 4-16:1) + 1-acylglycerophosphocholine (16:0)  (mitochondrial membrane)
   Genes: TAZ1 [YPR140W]

543. MLCL (2-16:1, 3-16:1, 4-16:1):PC (1-16:1, 2-16:1) acyltransferase, mitochondrial membrane (reversible) (No1)
   cardiolipin (1-16:1, 2-16:1, 3-16:1, 4-16:1) + 1-acylglycerophosphocholine (16:1) + 8.2305e-06 holo_prot_Q06510 => monolysocardiolipin (2-16:1, 3-16:1, 4-16:1) + phosphatidylcholine (1-16:1, 2-16:1)  (mitochondrial membrane)
   Genes: TAZ1 [YPR140W]

544. MLCL (2-16:1, 3-16:1, 4-16:1):PC (1-16:1, 2-16:1) acyltransferase, mitochondrial membrane (No1)
   monolysocardiolipin (2-16:1, 3-16:1, 4-16:1) + phosphatidylcholine (1-16:1, 2-16:1) + 8.2305e-06 holo_prot_Q06510 => cardiolipin (1-16:1, 2-16:1, 3-16:1, 4-16:1) + 1-acylglycerophosphocholine (16:1)  (mitochondrial membrane)
   Genes: TAZ1 [YPR140W]

545. MLCL (2-16:1, 3-16:1, 4-16:1):PC (1-18:0, 2-16:1) acyltransferase, mitochondrial membrane (reversible) (No1)
   cardiolipin (1-16:1, 2-16:1, 3-16:1, 4-16:1) + 1-acylglycerophosphocholine (18:0) + 8.2305e-06 holo_prot_Q06510 => monolysocardiolipin (2-16:1, 3-16:1, 4-16:1) + phosphatidylcholine (1-18:0, 2-16:1)  (mitochondrial membrane)
   Genes: TAZ1 [YPR140W]

546. MLCL (2-16:1, 3-16:1, 4-16:1):PC (1-18:0, 2-16:1) acyltransferase, mitochondrial membrane (No1)
   monolysocardiolipin (2-16:1, 3-16:1, 4-16:1) + phosphatidylcholine (1-18:0, 2-16:1) + 8.2305e-06 holo_prot_Q06510 => cardiolipin (1-16:1, 2-16:1, 3-16:1, 4-16:1) + 1-acylglycerophosphocholine (18:0)  (mitochondrial membrane)
   Genes: TAZ1 [YPR140W]

547. MLCL (2-16:1, 3-16:1, 4-16:1):PC (1-18:1, 2-16:1) acyltransferase, mitochondrial membrane (reversible) (No1)
   cardiolipin (1-16:1, 2-16:1, 3-16:1, 4-16:1) + 1-acylglycerophosphocholine (18:1) + 8.2305e-06 holo_prot_Q06510 => monolysocardiolipin (2-16:1, 3-16:1, 4-16:1) + phosphatidylcholine (1-18:1, 2-16:1)  (mitochondrial membrane)
   Genes: TAZ1 [YPR140W]

548. MLCL (2-16:1, 3-16:1, 4-16:1):PC (1-18:1, 2-16:1) acyltransferase, mitochondrial membrane (No1)
   monolysocardiolipin (2-16:1, 3-16:1, 4-16:1) + phosphatidylcholine (1-18:1, 2-16:1) + 8.2305e-06 holo_prot_Q06510 => cardiolipin (1-16:1, 2-16:1, 3-16:1, 4-16:1) + 1-acylglycerophosphocholine (18:1)  (mitochondrial membrane)
   Genes: TAZ1 [YPR140W]

549. MLCL (1-16:1, 2-16:1, 4-16:1):PC (1-16:0, 2-16:1) acyltransferase, mitochondrial membrane (reversible) (No1)
   cardiolipin (1-16:1, 2-16:1, 3-16:1, 4-16:1) + 1-acylglycerophosphocholine (16:0) + 8.2305e-06 holo_prot_Q06510 => monolysocardiolipin (1-16:1, 2-16:1, 4-16:1) + phosphatidylcholine (1-16:0, 2-16:1)  (mitochondrial membrane)
   Genes: TAZ1 [YPR140W]

550. MLCL (1-16:1, 2-16:1, 4-16:1):PC (1-16:1, 2-16:1) acyltransferase, mitochondrial membrane (No1)
   monolysocardiolipin (1-16:1, 2-16:1, 4-16:1) + phosphatidylcholine (1-16:1, 2-16:1) + 8.2305e-06 holo_prot_Q06510 => cardiolipin (1-16:1, 2-16:1, 3-16:1, 4-16:1) + 1-acylglycerophosphocholine (16:1)  (mitochondrial membrane)
   Genes: TAZ1 [YPR140W]

551. MLCL (1-16:1, 2-16:1, 4-16:1):PC (1-16:1, 2-16:1) acyltransferase, mitochondrial membrane (reversible) (No1)
   cardiolipin (1-16:1, 2-16:1, 3-16:1, 4-16:1) + 1-acylglycerophosphocholine (16:1) + 8.2305e-06 holo_prot_Q06510 => monolysocardiolipin (1-16:1, 2-16:1, 4-16:1) + phosphatidylcholine (1-16:1, 2-16:1)  (mitochondrial membrane)
   Genes: TAZ1 [YPR140W]

552. MLCL (1-16:1, 2-16:1, 4-16:1):PC (1-18:0, 2-16:1) acyltransferase, mitochondrial membrane (No1)
   monolysocardiolipin (1-16:1, 2-16:1, 4-16:1) + phosphatidylcholine (1-18:0, 2-16:1) + 8.2305e-06 holo_prot_Q06510 => cardiolipin (1-16:1, 2-16:1, 3-16:1, 4-16:1) + 1-acylglycerophosphocholine (18:0)  (mitochondrial membrane)
   Genes: TAZ1 [YPR140W]

553. MLCL (1-16:1, 2-16:1, 4-16:1):PC (1-18:0, 2-16:1) acyltransferase, mitochondrial membrane (reversible) (No1)
   cardiolipin (1-16:1, 2-16:1, 3-16:1, 4-16:1) + 1-acylglycerophosphocholine (18:0) + 8.2305e-06 holo_prot_Q06510 => monolysocardiolipin (1-16:1, 2-16:1, 4-16:1) + phosphatidylcholine (1-18:0, 2-16:1)  (mitochondrial membrane)
   Genes: TAZ1 [YPR140W]

554. MLCL (1-16:1, 2-16:1, 4-16:1):PC (1-18:1, 2-16:1) acyltransferase, mitochondrial membrane (No1)
   monolysocardiolipin (1-16:1, 2-16:1, 4-16:1) + phosphatidylcholine (1-18:1, 2-16:1) + 8.2305e-06 holo_prot_Q06510 => cardiolipin (1-16:1, 2-16:1, 3-16:1, 4-16:1) + 1-acylglycerophosphocholine (18:1)  (mitochondrial membrane)
   Genes: TAZ1 [YPR140W]

555. MLCL (1-16:1, 2-16:1, 4-16:1):PC (1-18:1, 2-16:1) acyltransferase, mitochondrial membrane (reversible) (No1)
   cardiolipin (1-16:1, 2-16:1, 3-16:1, 4-16:1) + 1-acylglycerophosphocholine (18:1) + 8.2305e-06 holo_prot_Q06510 => monolysocardiolipin (1-16:1, 2-16:1, 4-16:1) + phosphatidylcholine (1-18:1, 2-16:1)  (mitochondrial membrane)
   Genes: TAZ1 [YPR140W]

556. MLCL (1-16:1, 2-16:1, 4-16:1):PC (1-16:0, 2-18:1) acyltransferase, mitochondrial membrane (No1)
   monolysocardiolipin (1-16:1, 2-16:1, 4-16:1) + phosphatidylcholine (1-16:0, 2-18:1) + 8.2305e-06 holo_prot_Q06510 => cardiolipin (1-16:1, 2-16:1, 3-18:1, 4-16:1) + 1-acylglycerophosphocholine (16:0)  (mitochondrial membrane)
   Genes: TAZ1 [YPR140W]

557. MLCL (2-16:1, 3-18:1, 4-16:1):PC (1-16:0, 2-16:1) acyltransferase, mitochondrial membrane (reversible) (No1)
   cardiolipin (1-16:1, 2-16:1, 3-18:1, 4-16:1) + 1-acylglycerophosphocholine (16:0) + 8.2305e-06 holo_prot_Q06510 => monolysocardiolipin (2-16:1, 3-18:1, 4-16:1) + phosphatidylcholine (1-16:0, 2-16:1)  (mitochondrial membrane)
   Genes: TAZ1 [YPR140W]

558. MLCL (2-16:1, 3-18:1, 4-16:1):PC (1-16:0, 2-16:1) acyltransferase, mitochondrial membrane (No1)
   monolysocardiolipin (2-16:1, 3-18:1, 4-16:1) + phosphatidylcholine (1-16:0, 2-16:1) + 8.2305e-06 holo_prot_Q06510 => cardiolipin (1-16:1, 2-16:1, 3-18:1, 4-16:1) + 1-acylglycerophosphocholine (16:0)  (mitochondrial membrane)
   Genes: TAZ1 [YPR140W]

559. MLCL (2-16:1, 3-18:1, 4-16:1):PC (1-16:1, 2-16:1) acyltransferase, mitochondrial membrane (reversible) (No1)
   cardiolipin (1-16:1, 2-16:1, 3-18:1, 4-16:1) + 1-acylglycerophosphocholine (16:1) + 8.2305e-06 holo_prot_Q06510 => monolysocardiolipin (2-16:1, 3-18:1, 4-16:1) + phosphatidylcholine (1-16:1, 2-16:1)  (mitochondrial membrane)
   Genes: TAZ1 [YPR140W]

560. MLCL (2-16:1, 3-18:1, 4-16:1):PC (1-16:1, 2-16:1) acyltransferase, mitochondrial membrane (No1)
   monolysocardiolipin (2-16:1, 3-18:1, 4-16:1) + phosphatidylcholine (1-16:1, 2-16:1) + 8.2305e-06 holo_prot_Q06510 => cardiolipin (1-16:1, 2-16:1, 3-18:1, 4-16:1) + 1-acylglycerophosphocholine (16:1)  (mitochondrial membrane)
   Genes: TAZ1 [YPR140W]

561. MLCL (2-16:1, 3-18:1, 4-16:1):PC (1-18:0, 2-16:1) acyltransferase, mitochondrial membrane (reversible) (No1)
   cardiolipin (1-16:1, 2-16:1, 3-18:1, 4-16:1) + 1-acylglycerophosphocholine (18:0) + 8.2305e-06 holo_prot_Q06510 => monolysocardiolipin (2-16:1, 3-18:1, 4-16:1) + phosphatidylcholine (1-18:0, 2-16:1)  (mitochondrial membrane)
   Genes: TAZ1 [YPR140W]

562. MLCL (2-16:1, 3-18:1, 4-16:1):PC (1-18:0, 2-16:1) acyltransferase, mitochondrial membrane (No1)
   monolysocardiolipin (2-16:1, 3-18:1, 4-16:1) + phosphatidylcholine (1-18:0, 2-16:1) + 8.2305e-06 holo_prot_Q06510 => cardiolipin (1-16:1, 2-16:1, 3-18:1, 4-16:1) + 1-acylglycerophosphocholine (18:0)  (mitochondrial membrane)
   Genes: TAZ1 [YPR140W]

563. MLCL (2-16:1, 3-18:1, 4-16:1):PC (1-18:1, 2-16:1) acyltransferase, mitochondrial membrane (reversible) (No1)
   cardiolipin (1-16:1, 2-16:1, 3-18:1, 4-16:1) + 1-acylglycerophosphocholine (18:1) + 8.2305e-06 holo_prot_Q06510 => monolysocardiolipin (2-16:1, 3-18:1, 4-16:1) + phosphatidylcholine (1-18:1, 2-16:1)  (mitochondrial membrane)
   Genes: TAZ1 [YPR140W]

564. MLCL (2-16:1, 3-18:1, 4-16:1):PC (1-18:1, 2-16:1) acyltransferase, mitochondrial membrane (No1)
   monolysocardiolipin (2-16:1, 3-18:1, 4-16:1) + phosphatidylcholine (1-18:1, 2-16:1) + 8.2305e-06 holo_prot_Q06510 => cardiolipin (1-16:1, 2-16:1, 3-18:1, 4-16:1) + 1-acylglycerophosphocholine (18:1)  (mitochondrial membrane)
   Genes: TAZ1 [YPR140W]

565. MLCL (1-16:1, 2-16:1, 4-16:1):PC (1-16:0, 2-18:1) acyltransferase, mitochondrial membrane (reversible) (No1)
   cardiolipin (1-16:1, 2-16:1, 3-18:1, 4-16:1) + 1-acylglycerophosphocholine (16:0) + 8.2305e-06 holo_prot_Q06510 => monolysocardiolipin (1-16:1, 2-16:1, 4-16:1) + phosphatidylcholine (1-16:0, 2-18:1)  (mitochondrial membrane)
   Genes: TAZ1 [YPR140W]

566. MLCL (1-16:1, 2-16:1, 4-16:1):PC (1-16:1, 2-18:1) acyltransferase, mitochondrial membrane (No1)
   monolysocardiolipin (1-16:1, 2-16:1, 4-16:1) + phosphatidylcholine (1-16:1, 2-18:1) + 8.2305e-06 holo_prot_Q06510 => cardiolipin (1-16:1, 2-16:1, 3-18:1, 4-16:1) + 1-acylglycerophosphocholine (16:1)  (mitochondrial membrane)
   Genes: TAZ1 [YPR140W]

567. MLCL (1-16:1, 2-16:1, 4-16:1):PC (1-16:1, 2-18:1) acyltransferase, mitochondrial membrane (reversible) (No1)
   cardiolipin (1-16:1, 2-16:1, 3-18:1, 4-16:1) + 1-acylglycerophosphocholine (16:1) + 8.2305e-06 holo_prot_Q06510 => monolysocardiolipin (1-16:1, 2-16:1, 4-16:1) + phosphatidylcholine (1-16:1, 2-18:1)  (mitochondrial membrane)
   Genes: TAZ1 [YPR140W]

568. MLCL (1-16:1, 2-16:1, 4-16:1):PC (1-18:0, 2-18:1) acyltransferase, mitochondrial membrane (No1)
   monolysocardiolipin (1-16:1, 2-16:1, 4-16:1) + phosphatidylcholine (1-18:0, 2-18:1) + 8.2305e-06 holo_prot_Q06510 => cardiolipin (1-16:1, 2-16:1, 3-18:1, 4-16:1) + 1-acylglycerophosphocholine (18:0)  (mitochondrial membrane)
   Genes: TAZ1 [YPR140W]

569. MLCL (1-16:1, 2-16:1, 4-16:1):PC (1-18:0, 2-18:1) acyltransferase, mitochondrial membrane (reversible) (No1)
   cardiolipin (1-16:1, 2-16:1, 3-18:1, 4-16:1) + 1-acylglycerophosphocholine (18:0) + 8.2305e-06 holo_prot_Q06510 => monolysocardiolipin (1-16:1, 2-16:1, 4-16:1) + phosphatidylcholine (1-18:0, 2-18:1)  (mitochondrial membrane)
   Genes: TAZ1 [YPR140W]

570. MLCL (1-16:1, 2-16:1, 4-16:1):PC (1-18:1, 2-18:1) acyltransferase, mitochondrial membrane (No1)
   monolysocardiolipin (1-16:1, 2-16:1, 4-16:1) + phosphatidylcholine (1-18:1, 2-18:1) + 8.2305e-06 holo_prot_Q06510 => cardiolipin (1-16:1, 2-16:1, 3-18:1, 4-16:1) + 1-acylglycerophosphocholine (18:1)  (mitochondrial membrane)
   Genes: TAZ1 [YPR140W]

571. MLCL (1-16:1, 2-16:1, 4-16:1):PC (1-18:1, 2-18:1) acyltransferase, mitochondrial membrane (reversible) (No1)
   cardiolipin (1-16:1, 2-16:1, 3-18:1, 4-16:1) + 1-acylglycerophosphocholine (18:1) + 8.2305e-06 holo_prot_Q06510 => monolysocardiolipin (1-16:1, 2-16:1, 4-16:1) + phosphatidylcholine (1-18:1, 2-18:1)  (mitochondrial membrane)
   Genes: TAZ1 [YPR140W]

572. MLCL (2-16:1, 3-16:0, 4-16:1):PC (1-18:1, 2-18:1) acyltransferase, mitochondrial membrane (No1)
   monolysocardiolipin (2-16:1, 3-16:0, 4-16:1) + phosphatidylcholine (1-18:1, 2-18:1) + 8.2305e-06 holo_prot_Q06510 => cardiolipin (1-18:1, 2-16:1, 3-16:0, 4-16:1) + 1-acylglycerophosphocholine (18:1)  (mitochondrial membrane)
   Genes: TAZ1 [YPR140W]

573. CL (1-18:1, 2-16:1, 3-16:0, 4-16:1) phospholipase (3-position), mitochondrial membrane (No1)
   H2O [mitochondrial membrane] + cardiolipin (1-18:1, 2-16:1, 3-16:0, 4-16:1) [mitochondrial membrane] + 1.7253e-06 holo_prot_P53264 [mitochondrion] => H+ [mitochondrial membrane] + palmitate [mitochondrial membrane] + monolysocardiolipin (1-18:1, 2-16:1, 4-16:1) [mitochondrial membrane]
   Genes: CLD1 [YGR110W]

574. MLCL (1-18:1, 2-16:1, 4-16:1):PC (1-16:0, 2-16:1) acyltransferase, mitochondrial membrane (No1)
   monolysocardiolipin (1-18:1, 2-16:1, 4-16:1) + phosphatidylcholine (1-16:0, 2-16:1) + 8.2305e-06 holo_prot_Q06510 => cardiolipin (1-18:1, 2-16:1, 3-16:1, 4-16:1) + 1-acylglycerophosphocholine (16:0)  (mitochondrial membrane)
   Genes: TAZ1 [YPR140W]

575. MLCL (2-16:1, 3-16:1, 4-16:1):PC (1-16:0, 2-18:1) acyltransferase, mitochondrial membrane (reversible) (No1)
   cardiolipin (1-18:1, 2-16:1, 3-16:1, 4-16:1) + 1-acylglycerophosphocholine (16:0) + 8.2305e-06 holo_prot_Q06510 => monolysocardiolipin (2-16:1, 3-16:1, 4-16:1) + phosphatidylcholine (1-16:0, 2-18:1)  (mitochondrial membrane)
   Genes: TAZ1 [YPR140W]

576. MLCL (2-16:1, 3-16:1, 4-16:1):PC (1-16:0, 2-18:1) acyltransferase, mitochondrial membrane (No1)
   monolysocardiolipin (2-16:1, 3-16:1, 4-16:1) + phosphatidylcholine (1-16:0, 2-18:1) + 8.2305e-06 holo_prot_Q06510 => cardiolipin (1-18:1, 2-16:1, 3-16:1, 4-16:1) + 1-acylglycerophosphocholine (16:0)  (mitochondrial membrane)
   Genes: TAZ1 [YPR140W]

577. MLCL (2-16:1, 3-16:1, 4-16:1):PC (1-16:1, 2-18:1) acyltransferase, mitochondrial membrane (reversible) (No1)
   cardiolipin (1-18:1, 2-16:1, 3-16:1, 4-16:1) + 1-acylglycerophosphocholine (16:1) + 8.2305e-06 holo_prot_Q06510 => monolysocardiolipin (2-16:1, 3-16:1, 4-16:1) + phosphatidylcholine (1-16:1, 2-18:1)  (mitochondrial membrane)
   Genes: TAZ1 [YPR140W]

578. MLCL (2-16:1, 3-16:1, 4-16:1):PC (1-16:1, 2-18:1) acyltransferase, mitochondrial membrane (No1)
   monolysocardiolipin (2-16:1, 3-16:1, 4-16:1) + phosphatidylcholine (1-16:1, 2-18:1) + 8.2305e-06 holo_prot_Q06510 => cardiolipin (1-18:1, 2-16:1, 3-16:1, 4-16:1) + 1-acylglycerophosphocholine (16:1)  (mitochondrial membrane)
   Genes: TAZ1 [YPR140W]

579. MLCL (2-16:1, 3-16:1, 4-16:1):PC (1-18:0, 2-18:1) acyltransferase, mitochondrial membrane (reversible) (No1)
   cardiolipin (1-18:1, 2-16:1, 3-16:1, 4-16:1) + 1-acylglycerophosphocholine (18:0) + 8.2305e-06 holo_prot_Q06510 => monolysocardiolipin (2-16:1, 3-16:1, 4-16:1) + phosphatidylcholine (1-18:0, 2-18:1)  (mitochondrial membrane)
   Genes: TAZ1 [YPR140W]

580. MLCL (2-16:1, 3-16:1, 4-16:1):PC (1-18:0, 2-18:1) acyltransferase, mitochondrial membrane (No1)
   monolysocardiolipin (2-16:1, 3-16:1, 4-16:1) + phosphatidylcholine (1-18:0, 2-18:1) + 8.2305e-06 holo_prot_Q06510 => cardiolipin (1-18:1, 2-16:1, 3-16:1, 4-16:1) + 1-acylglycerophosphocholine (18:0)  (mitochondrial membrane)
   Genes: TAZ1 [YPR140W]

581. MLCL (2-16:1, 3-16:1, 4-16:1):PC (1-18:1, 2-18:1) acyltransferase, mitochondrial membrane (reversible) (No1)
   cardiolipin (1-18:1, 2-16:1, 3-16:1, 4-16:1) + 1-acylglycerophosphocholine (18:1) + 8.2305e-06 holo_prot_Q06510 => monolysocardiolipin (2-16:1, 3-16:1, 4-16:1) + phosphatidylcholine (1-18:1, 2-18:1)  (mitochondrial membrane)
   Genes: TAZ1 [YPR140W]

582. MLCL (2-16:1, 3-16:1, 4-16:1):PC (1-18:1, 2-18:1) acyltransferase, mitochondrial membrane (No1)
   monolysocardiolipin (2-16:1, 3-16:1, 4-16:1) + phosphatidylcholine (1-18:1, 2-18:1) + 8.2305e-06 holo_prot_Q06510 => cardiolipin (1-18:1, 2-16:1, 3-16:1, 4-16:1) + 1-acylglycerophosphocholine (18:1)  (mitochondrial membrane)
   Genes: TAZ1 [YPR140W]

583. MLCL (1-18:1, 2-16:1, 4-16:1):PC (1-16:0, 2-16:1) acyltransferase, mitochondrial membrane (reversible) (No1)
   cardiolipin (1-18:1, 2-16:1, 3-16:1, 4-16:1) + 1-acylglycerophosphocholine (16:0) + 8.2305e-06 holo_prot_Q06510 => monolysocardiolipin (1-18:1, 2-16:1, 4-16:1) + phosphatidylcholine (1-16:0, 2-16:1)  (mitochondrial membrane)
   Genes: TAZ1 [YPR140W]

584. MLCL (1-18:1, 2-16:1, 4-16:1):PC (1-16:1, 2-16:1) acyltransferase, mitochondrial membrane (No1)
   monolysocardiolipin (1-18:1, 2-16:1, 4-16:1) + phosphatidylcholine (1-16:1, 2-16:1) + 8.2305e-06 holo_prot_Q06510 => cardiolipin (1-18:1, 2-16:1, 3-16:1, 4-16:1) + 1-acylglycerophosphocholine (16:1)  (mitochondrial membrane)
   Genes: TAZ1 [YPR140W]

585. MLCL (1-18:1, 2-16:1, 4-16:1):PC (1-16:1, 2-16:1) acyltransferase, mitochondrial membrane (reversible) (No1)
   cardiolipin (1-18:1, 2-16:1, 3-16:1, 4-16:1) + 1-acylglycerophosphocholine (16:1) + 8.2305e-06 holo_prot_Q06510 => monolysocardiolipin (1-18:1, 2-16:1, 4-16:1) + phosphatidylcholine (1-16:1, 2-16:1)  (mitochondrial membrane)
   Genes: TAZ1 [YPR140W]

586. MLCL (1-18:1, 2-16:1, 4-16:1):PC (1-18:0, 2-16:1) acyltransferase, mitochondrial membrane (No1)
   monolysocardiolipin (1-18:1, 2-16:1, 4-16:1) + phosphatidylcholine (1-18:0, 2-16:1) + 8.2305e-06 holo_prot_Q06510 => cardiolipin (1-18:1, 2-16:1, 3-16:1, 4-16:1) + 1-acylglycerophosphocholine (18:0)  (mitochondrial membrane)
   Genes: TAZ1 [YPR140W]

587. MLCL (1-18:1, 2-16:1, 4-16:1):PC (1-18:0, 2-16:1) acyltransferase, mitochondrial membrane (reversible) (No1)
   cardiolipin (1-18:1, 2-16:1, 3-16:1, 4-16:1) + 1-acylglycerophosphocholine (18:0) + 8.2305e-06 holo_prot_Q06510 => monolysocardiolipin (1-18:1, 2-16:1, 4-16:1) + phosphatidylcholine (1-18:0, 2-16:1)  (mitochondrial membrane)
   Genes: TAZ1 [YPR140W]

588. MLCL (1-18:1, 2-16:1, 4-16:1):PC (1-18:1, 2-16:1) acyltransferase, mitochondrial membrane (No1)
   monolysocardiolipin (1-18:1, 2-16:1, 4-16:1) + phosphatidylcholine (1-18:1, 2-16:1) + 8.2305e-06 holo_prot_Q06510 => cardiolipin (1-18:1, 2-16:1, 3-16:1, 4-16:1) + 1-acylglycerophosphocholine (18:1)  (mitochondrial membrane)
   Genes: TAZ1 [YPR140W]

589. MLCL (1-18:1, 2-16:1, 4-16:1):PC (1-18:1, 2-16:1) acyltransferase, mitochondrial membrane (reversible) (No1)
   cardiolipin (1-18:1, 2-16:1, 3-16:1, 4-16:1) + 1-acylglycerophosphocholine (18:1) + 8.2305e-06 holo_prot_Q06510 => monolysocardiolipin (1-18:1, 2-16:1, 4-16:1) + phosphatidylcholine (1-18:1, 2-16:1)  (mitochondrial membrane)
   Genes: TAZ1 [YPR140W]

590. MLCL (1-18:1, 2-16:1, 4-16:1):PC (1-16:0, 2-18:1) acyltransferase, mitochondrial membrane (No1)
   monolysocardiolipin (1-18:1, 2-16:1, 4-16:1) + phosphatidylcholine (1-16:0, 2-18:1) + 8.2305e-06 holo_prot_Q06510 => cardiolipin (1-18:1, 2-16:1, 3-18:1, 4-16:1) + 1-acylglycerophosphocholine (16:0)  (mitochondrial membrane)
   Genes: TAZ1 [YPR140W]

591. MLCL (2-16:1, 3-18:1, 4-16:1):PC (1-16:0, 2-18:1) acyltransferase, mitochondrial membrane (reversible) (No1)
   cardiolipin (1-18:1, 2-16:1, 3-18:1, 4-16:1) + 1-acylglycerophosphocholine (16:0) + 8.2305e-06 holo_prot_Q06510 => monolysocardiolipin (2-16:1, 3-18:1, 4-16:1) + phosphatidylcholine (1-16:0, 2-18:1)  (mitochondrial membrane)
   Genes: TAZ1 [YPR140W]

592. MLCL (2-16:1, 3-18:1, 4-16:1):PC (1-16:0, 2-18:1) acyltransferase, mitochondrial membrane (No1)
   monolysocardiolipin (2-16:1, 3-18:1, 4-16:1) + phosphatidylcholine (1-16:0, 2-18:1) + 8.2305e-06 holo_prot_Q06510 => cardiolipin (1-18:1, 2-16:1, 3-18:1, 4-16:1) + 1-acylglycerophosphocholine (16:0)  (mitochondrial membrane)
   Genes: TAZ1 [YPR140W]

593. MLCL (2-16:1, 3-18:1, 4-16:1):PC (1-16:1, 2-18:1) acyltransferase, mitochondrial membrane (reversible) (No1)
   cardiolipin (1-18:1, 2-16:1, 3-18:1, 4-16:1) + 1-acylglycerophosphocholine (16:1) + 8.2305e-06 holo_prot_Q06510 => monolysocardiolipin (2-16:1, 3-18:1, 4-16:1) + phosphatidylcholine (1-16:1, 2-18:1)  (mitochondrial membrane)
   Genes: TAZ1 [YPR140W]

594. MLCL (2-16:1, 3-18:1, 4-16:1):PC (1-16:1, 2-18:1) acyltransferase, mitochondrial membrane (No1)
   monolysocardiolipin (2-16:1, 3-18:1, 4-16:1) + phosphatidylcholine (1-16:1, 2-18:1) + 8.2305e-06 holo_prot_Q06510 => cardiolipin (1-18:1, 2-16:1, 3-18:1, 4-16:1) + 1-acylglycerophosphocholine (16:1)  (mitochondrial membrane)
   Genes: TAZ1 [YPR140W]

595. MLCL (2-16:1, 3-18:1, 4-16:1):PC (1-18:0, 2-18:1) acyltransferase, mitochondrial membrane (reversible) (No1)
   cardiolipin (1-18:1, 2-16:1, 3-18:1, 4-16:1) + 1-acylglycerophosphocholine (18:0) + 8.2305e-06 holo_prot_Q06510 => monolysocardiolipin (2-16:1, 3-18:1, 4-16:1) + phosphatidylcholine (1-18:0, 2-18:1)  (mitochondrial membrane)
   Genes: TAZ1 [YPR140W]

596. MLCL (2-16:1, 3-18:1, 4-16:1):PC (1-18:0, 2-18:1) acyltransferase, mitochondrial membrane (No1)
   monolysocardiolipin (2-16:1, 3-18:1, 4-16:1) + phosphatidylcholine (1-18:0, 2-18:1) + 8.2305e-06 holo_prot_Q06510 => cardiolipin (1-18:1, 2-16:1, 3-18:1, 4-16:1) + 1-acylglycerophosphocholine (18:0)  (mitochondrial membrane)
   Genes: TAZ1 [YPR140W]

597. MLCL (2-16:1, 3-18:1, 4-16:1):PC (1-18:1, 2-18:1) acyltransferase, mitochondrial membrane (reversible) (No1)
   cardiolipin (1-18:1, 2-16:1, 3-18:1, 4-16:1) + 1-acylglycerophosphocholine (18:1) + 8.2305e-06 holo_prot_Q06510 => monolysocardiolipin (2-16:1, 3-18:1, 4-16:1) + phosphatidylcholine (1-18:1, 2-18:1)  (mitochondrial membrane)
   Genes: TAZ1 [YPR140W]

598. MLCL (2-16:1, 3-18:1, 4-16:1):PC (1-18:1, 2-18:1) acyltransferase, mitochondrial membrane (No1)
   monolysocardiolipin (2-16:1, 3-18:1, 4-16:1) + phosphatidylcholine (1-18:1, 2-18:1) + 8.2305e-06 holo_prot_Q06510 => cardiolipin (1-18:1, 2-16:1, 3-18:1, 4-16:1) + 1-acylglycerophosphocholine (18:1)  (mitochondrial membrane)
   Genes: TAZ1 [YPR140W]

599. MLCL (1-18:1, 2-16:1, 4-16:1):PC (1-16:0, 2-18:1) acyltransferase, mitochondrial membrane (reversible) (No1)
   cardiolipin (1-18:1, 2-16:1, 3-18:1, 4-16:1) + 1-acylglycerophosphocholine (16:0) + 8.2305e-06 holo_prot_Q06510 => monolysocardiolipin (1-18:1, 2-16:1, 4-16:1) + phosphatidylcholine (1-16:0, 2-18:1)  (mitochondrial membrane)
   Genes: TAZ1 [YPR140W]

600. MLCL (1-18:1, 2-16:1, 4-16:1):PC (1-16:1, 2-18:1) acyltransferase, mitochondrial membrane (No1)
   monolysocardiolipin (1-18:1, 2-16:1, 4-16:1) + phosphatidylcholine (1-16:1, 2-18:1) + 8.2305e-06 holo_prot_Q06510 => cardiolipin (1-18:1, 2-16:1, 3-18:1, 4-16:1) + 1-acylglycerophosphocholine (16:1)  (mitochondrial membrane)
   Genes: TAZ1 [YPR140W]

601. MLCL (1-18:1, 2-16:1, 4-16:1):PC (1-16:1, 2-18:1) acyltransferase, mitochondrial membrane (reversible) (No1)
   cardiolipin (1-18:1, 2-16:1, 3-18:1, 4-16:1) + 1-acylglycerophosphocholine (16:1) + 8.2305e-06 holo_prot_Q06510 => monolysocardiolipin (1-18:1, 2-16:1, 4-16:1) + phosphatidylcholine (1-16:1, 2-18:1)  (mitochondrial membrane)
   Genes: TAZ1 [YPR140W]

602. MLCL (1-18:1, 2-16:1, 4-16:1):PC (1-18:0, 2-18:1) acyltransferase, mitochondrial membrane (No1)
   monolysocardiolipin (1-18:1, 2-16:1, 4-16:1) + phosphatidylcholine (1-18:0, 2-18:1) + 8.2305e-06 holo_prot_Q06510 => cardiolipin (1-18:1, 2-16:1, 3-18:1, 4-16:1) + 1-acylglycerophosphocholine (18:0)  (mitochondrial membrane)
   Genes: TAZ1 [YPR140W]

603. MLCL (1-18:1, 2-16:1, 4-16:1):PC (1-18:0, 2-18:1) acyltransferase, mitochondrial membrane (reversible) (No1)
   cardiolipin (1-18:1, 2-16:1, 3-18:1, 4-16:1) + 1-acylglycerophosphocholine (18:0) + 8.2305e-06 holo_prot_Q06510 => monolysocardiolipin (1-18:1, 2-16:1, 4-16:1) + phosphatidylcholine (1-18:0, 2-18:1)  (mitochondrial membrane)
   Genes: TAZ1 [YPR140W]

604. MLCL (1-18:1, 2-16:1, 4-16:1):PC (1-18:1, 2-18:1) acyltransferase, mitochondrial membrane (No1)
   monolysocardiolipin (1-18:1, 2-16:1, 4-16:1) + phosphatidylcholine (1-18:1, 2-18:1) + 8.2305e-06 holo_prot_Q06510 => cardiolipin (1-18:1, 2-16:1, 3-18:1, 4-16:1) + 1-acylglycerophosphocholine (18:1)  (mitochondrial membrane)
   Genes: TAZ1 [YPR140W]

605. MLCL (1-18:1, 2-16:1, 4-16:1):PC (1-18:1, 2-18:1) acyltransferase, mitochondrial membrane (reversible) (No1)
   cardiolipin (1-18:1, 2-16:1, 3-18:1, 4-16:1) + 1-acylglycerophosphocholine (18:1) + 8.2305e-06 holo_prot_Q06510 => monolysocardiolipin (1-18:1, 2-16:1, 4-16:1) + phosphatidylcholine (1-18:1, 2-18:1)  (mitochondrial membrane)
   Genes: TAZ1 [YPR140W]

606. MLCL (2-16:1, 3-18:0, 4-16:1):PC (1-18:1, 2-18:1) acyltransferase, mitochondrial membrane (No1)
   monolysocardiolipin (2-16:1, 3-18:0, 4-16:1) + phosphatidylcholine (1-18:1, 2-18:1) + 8.2305e-06 holo_prot_Q06510 => cardiolipin (1-18:1, 2-16:1, 3-18:0, 4-16:1) + 1-acylglycerophosphocholine (18:1)  (mitochondrial membrane)
   Genes: TAZ1 [YPR140W]

607. CL (1-18:1, 2-16:1, 3-18:0, 4-16:1) phospholipase (3-position), mitochondrial membrane (No1)
   H2O [mitochondrial membrane] + cardiolipin (1-18:1, 2-16:1, 3-18:0, 4-16:1) [mitochondrial membrane] + 1.7253e-06 holo_prot_P53264 [mitochondrion] => H+ [mitochondrial membrane] + stearate [mitochondrial membrane] + monolysocardiolipin (1-18:1, 2-16:1, 4-16:1) [mitochondrial membrane]
   Genes: CLD1 [YGR110W]

608. MLCL (2-16:1, 3-18:0, 4-16:1):PC (1-16:0, 2-18:1) acyltransferase, mitochondrial membrane (reversible) (No1)
   cardiolipin (1-18:1, 2-16:1, 3-18:0, 4-16:1) + 1-acylglycerophosphocholine (16:0) + 8.2305e-06 holo_prot_Q06510 => monolysocardiolipin (2-16:1, 3-18:0, 4-16:1) + phosphatidylcholine (1-16:0, 2-18:1)  (mitochondrial membrane)
   Genes: TAZ1 [YPR140W]

609. MLCL (2-16:1, 3-18:0, 4-16:1):PC (1-16:0, 2-16:1) acyltransferase, mitochondrial membrane (No1)
   monolysocardiolipin (2-16:1, 3-18:0, 4-16:1) + phosphatidylcholine (1-16:0, 2-16:1) + 8.2305e-06 holo_prot_Q06510 => cardiolipin (1-16:1, 2-16:1, 3-18:0, 4-16:1) + 1-acylglycerophosphocholine (16:0)  (mitochondrial membrane)
   Genes: TAZ1 [YPR140W]

610. CL (1-16:1, 2-16:1, 3-18:0, 4-16:1) phospholipase (3-position), mitochondrial membrane (No1)
   H2O [mitochondrial membrane] + cardiolipin (1-16:1, 2-16:1, 3-18:0, 4-16:1) [mitochondrial membrane] + 1.7253e-06 holo_prot_P53264 [mitochondrion] => H+ [mitochondrial membrane] + stearate [mitochondrial membrane] + monolysocardiolipin (1-16:1, 2-16:1, 4-16:1) [mitochondrial membrane]
   Genes: CLD1 [YGR110W]

611. MLCL (2-16:1, 3-18:0, 4-16:1):PC (1-16:0, 2-16:1) acyltransferase, mitochondrial membrane (reversible) (No1)
   cardiolipin (1-16:1, 2-16:1, 3-18:0, 4-16:1) + 1-acylglycerophosphocholine (16:0) + 8.2305e-06 holo_prot_Q06510 => monolysocardiolipin (2-16:1, 3-18:0, 4-16:1) + phosphatidylcholine (1-16:0, 2-16:1)  (mitochondrial membrane)
   Genes: TAZ1 [YPR140W]